One subsystem of AGORA2 Providencia burhodogranariea DSM 19968, a genome-scale metabolic model of Providencia burhodogranariea DSM 19968, version 2.01: 10 reactions and 12 genes.
Reactions are grouped by the subsystem they have in other AGORA2 strains.

reaction | equation | compartment | EC | gene rule | PMID
Acetyl Coenzyme A C-Acetyltransferase | 2 Acetyl-CoA ⇌ Acetoacetyl-CoA + CoA | cytoplasm | 2.3.1.9 | OOA_RS17215 or OOA_RS19345 or OOA_RS02260 or OOA_RS03085 or OOA_RS17175 or OOA_RS15090 or OOA_RS02260 or OOA_RS19345 or OOA_RS17215 or OOA_RS15090 or OOA_RS17175 or OOA_RS03085 | -
anthranilate synthase | chorismate + L-glutamine → anthranilate + L-glutamate + H+ + Pyruvate | cytoplasm | 4.1.3.27 | OOA_RS20250 and OOA_RS05035 | -
anthranilate phosphoribosyltransferase | anthranilate + 5-Phospho-alpha-D-ribose 1-diphosphate → Diphosphate + N-(5-Phospho-D-ribosyl)anthranilate | cytoplasm | 2.4.2.18 | OOA_RS20245 | -
phosphoribosylanthranilate isomerase | N-(5-Phospho-D-ribosyl)anthranilate ⇌ 1-(2-Carboxyphenylamino)-1-deoxy-D-ribulose 5-phosphate | cytoplasm | 5.3.1.24 | OOA_RS05020 | -
indole-3-glycerol-phosphate synthase | 1-(2-Carboxyphenylamino)-1-deoxy-D-ribulose 5-phosphate + H+ → C-(3-Indolyl)-glycerol 3-phosphate + CO2 + H2O | cytoplasm | 4.1.1.48 | OOA_RS05020 | -
tryptophan synthase (indoleglycerol phosphate) | C-(3-Indolyl)-glycerol 3-phosphate + L-serine → Glyceraldehyde 3-phosphate + H2O + L-tryptophan | cytoplasm | 4.2.1.20 | OOA_RS05015 and OOA_RS05010 | -
(1S,2R)-1-C-(indol-3-yl)glycerol 3-phosphate | C-(3-Indolyl)-glycerol 3-phosphate ⇌ Glyceraldehyde 3-phosphate + Indole | cytoplasm | 4.2.1.20 | OOA_RS05015 and OOA_RS05010 | -
Tryptophanase (L-tryptophan) | H2O + L-tryptophan ⇌ Indole + Ammonium + Pyruvate | cytoplasm | 4.1.99.1 | - | -
tryptophan synthase (indole) | Indole + L-serine → H2O + L-tryptophan | cytoplasm | 4.2.1.122, 4.2.1.20 | OOA_RS05015 and OOA_RS05010 | -
anthranilate synthase 2 | chorismate + Ammonium → anthranilate + H2O + H+ + Pyruvate | cytoplasm | 4.1.3.27 | OOA_RS05035 and OOA_RS20250 | -

Genes: OOA_RS17215, OOA_RS19345, OOA_RS02260, OOA_RS03085, OOA_RS17175, OOA_RS15090, OOA_RS20245, OOA_RS20250, OOA_RS05035, OOA_RS05020, OOA_RS05015, OOA_RS05010

Subsystem: Tryptophan metabolism